MapMan bin: Lipid metabolism > fatty acid biosynthesis > fatty acid desaturation > delta-9 stearoyl-ACP desaturase
Species: Physcomitrium patens
Database: MapMan bin assignment (PLAZA 5.0)
Identifier: 5.1.7.2
Parent bin: Lipid metabolism > fatty acid biosynthesis > fatty acid desaturation

Genes assigned to this bin (7):
LOC112280634, LOC112289744, LOC112288071, LOC112290071, LOC112281424, LOC112281526, LOC112290196
